Transferases: transferring one-carbon groups (EC 2.1) in the metabolic network rhea_PUCGT of Puccinia graminis f. sp. tritici (strain CRL 75-36-700-3 / race SCCL) (Black stem rust fungus)

- tRNA (guanine(37)-N(1))-methyltransferase: guanosine(37) in tRNA + S-adenosyl-L-methionine <=> N(1)-methylguanosine(37) in tRNA + S-adenosyl-L-homocysteine [generic compartment 1]. Genes: PGTG_14821. EC 2.1.1.228
